Organism: Cyclopterus lumpus. Proteins placed by automatic annotation (unreviewed entries).

Sub-pathway: L-alanine and anthranilate from L-kynurenine
Step 1 of 1: kynureninase (EC 3.7.1.3). Genes: KYNU (A0A8C2XN54)
  3-hydroxy-L-kynurenine + H2O = 3-hydroxyanthranilate + L-alanine + H(+) [RHEA:25143]
  L-kynurenine + H2O = anthranilate + L-alanine + H(+) [RHEA:16813]

Sub-pathway: kynurenate from L-kynurenine
Step 1 of 2: kynurenine--oxoglutarate transaminase (EC 2.6.1.7); cysteine-S-conjugate beta-lyase (EC 4.4.1.13); kynurenine--glyoxylate transaminase (EC 2.6.1.63). Genes: ENSCLMG00005014590.1 (A0A8C2ZMU8)
  L-kynurenine + 2-oxoglutarate = kynurenate + L-glutamate + H2O [RHEA:65560]
  an S-substituted L-cysteine + H2O = a thiol + pyruvate + NH4(+) [RHEA:18121]
  L-kynurenine + glyoxylate = kynurenate + glycine + H2O [RHEA:65896]
  3-hydroxy-L-kynurenine + glyoxylate = xanthurenate + glycine + H2O [RHEA:65900]

Pathway: L-kynurenine degradation (amino-acid degradation) in Cyclopterus lumpus.
